Regulon: Bradi2g29010 targets
Species: Brachypodium distachyon
Database: PlantRegMap
Method: promoter motif matches that lie in conserved elements or pass the FunTFBS conservation filter

Targets with a functional binding site (FunTFBS) (139):
Bradi2g00640, Bradi5g03510, Bradi5g12912, Bradi1g61670, Bradi1g10525, Bradi1g30080, Bradi2g46250, Bradi4g40460, Bradi1g19190, Bradi1g46813, Bradi3g26377, Bradi3g01190, Bradi1g65760, Bradi2g09707, Bradi5g21620, Bradi2g57100, Bradi1g20140, Bradi1g33710, Bradi2g12870, Bradi1g66670, Bradi3g10985, Bradi2g54520, Bradi3g06193, Bradi1g48595, Bradi4g25970,
Bradi1g23297, Bradi3g18440, Bradi5g14060, Bradi3g42920, Bradi4g04725, Bradi3g13431, Bradi1g43291, Bradi4g13420, Bradi5g14030, Bradi3g48080, Bradi1g33235, Bradi2g41420, Bradi3g41190, Bradi3g38200, Bradi3g40610, Bradi4g14111, Bradi1g17230, Bradi4g28700, Bradi2g51860, Bradi4g00450, Bradi2g44700, Bradi5g24775, Bradi2g37780, Bradi1g18537, Bradi1g50470,
Bradi3g17400, Bradi1g44385, Bradi2g03420, Bradi2g00655, Bradi3g38845, Bradi3g18061, Bradi4g21473, Bradi3g35723, Bradi5g23100, Bradi1g16630, Bradi1g24325, Bradi3g46050, Bradi2g36521, Bradi2g38800, Bradi1g03450, Bradi1g54840, Bradi4g41070, Bradi1g78370, Bradi4g42126, Bradi3g42925, Bradi2g24390, Bradi1g01320, Bradi2g37410, Bradi5g02798, Bradi1g10180,
Bradi4g06590, Bradi3g29650, Bradi2g22700, Bradi4g44720, Bradi1g59400, Bradi2g19030, Bradi3g54610, Bradi4g06600, Bradi1g08310, Bradi2g36588, Bradi4g44820, Bradi1g45342, Bradi1g30210, Bradi4g44730, Bradi4g04730, Bradi2g45400, Bradi3g14785, Bradi2g53027, Bradi2g39695, Bradi2g25590, Bradi1g17237, Bradi4g42987, Bradi4g36020, Bradi2g40582, Bradi3g57917,
Bradi3g56129, Bradi1g56546, Bradi1g58102, Bradi2g37420, Bradi3g17390, Bradi5g14070, Bradi1g06160, Bradi5g03802, Bradi1g70430, Bradi4g03415, Bradi2g03251, Bradi4g00390, Bradi1g69927, Bradi1g19627, Bradi4g04945, Bradi4g00590, Bradi1g20570, Bradi2g45175, Bradi3g10990, Bradi1g33657, Bradi4g09291, Bradi2g01840, Bradi1g01330, Bradi1g21190, Bradi3g45005,
Bradi4g28435, Bradi1g04830, Bradi1g20150, Bradi4g41900, Bradi2g61717, Bradi1g11890, Bradi4g33315, Bradi1g18040, Bradi3g48390, Bradi5g20330, Bradi1g00222, Bradi1g48943, Bradi5g14298, Bradi3g27110

Targets with a motif in a conserved element (827):
Bradi1g67467, Bradi2g14440, Bradi2g07750, Bradi2g55292, Bradi4g02390, Bradi1g77304, Bradi1g47450, Bradi2g02410, Bradi2g16680, Bradi4g40550, Bradi2g01258, Bradi5g20040, Bradi3g30780, Bradi4g06710, Bradi4g30140, Bradi2g22770, Bradi1g08540, Bradi1g71100, Bradi1g27460, Bradi2g11750, Bradi1g75500, Bradi1g75960, Bradi3g18232, Bradi2g20170, Bradi2g19500,
Bradi3g19960, Bradi4g06376, Bradi4g01800, Bradi1g33055, Bradi3g55340, Bradi2g62110, Bradi2g52030, Bradi2g61540, Bradi3g41590, Bradi5g16330, Bradi2g03617, Bradi2g12380, Bradi3g42720, Bradi1g56592, Bradi2g45590, Bradi1g52425, Bradi1g58876, Bradi2g41140, Bradi1g66800, Bradi2g45961, Bradi2g55140, Bradi3g40907, Bradi1g05813, Bradi3g37580, Bradi3g01240,
Bradi1g27290, Bradi5g12704, Bradi2g48960, Bradi1g74950, Bradi1g54940, Bradi1g22020, Bradi3g44580, Bradi3g57657, Bradi1g31460, Bradi1g34760, Bradi3g37840, Bradi3g13800, Bradi3g56870, Bradi1g28770, Bradi1g31440, Bradi2g51060, Bradi3g00420, Bradi1g74070, Bradi2g50130, Bradi1g35045, Bradi1g63010, Bradi2g56470, Bradi1g59030, Bradi3g55130, Bradi2g22000,
Bradi4g31040, Bradi4g10686, Bradi1g67120, Bradi4g26560, Bradi5g10630, Bradi3g37967, Bradi1g72750, Bradi3g32757, Bradi1g46415, Bradi1g30648, Bradi2g02940, Bradi2g41915, Bradi5g08220, Bradi2g26190, Bradi3g03080, Bradi2g36557, Bradi1g70180, Bradi2g61875, Bradi3g00430, Bradi2g41027, Bradi3g29840, Bradi1g65925, Bradi1g49580, Bradi3g44590, Bradi3g59870,
Bradi1g67670, Bradi2g50170, Bradi2g60926, Bradi2g52540, Bradi5g26812, Bradi1g58584, Bradi2g40600, Bradi4g28872, Bradi1g65680, Bradi1g39472, Bradi5g02930, Bradi4g03810, Bradi3g27252, Bradi1g73744, Bradi1g21018, Bradi2g14840, Bradi4g31508, Bradi2g16970, Bradi3g12710, Bradi2g41330, Bradi2g53530, Bradi4g27440, Bradi2g58742, Bradi2g16130, Bradi3g53720,
Bradi2g08900, Bradi2g03140, Bradi3g52500, Bradi1g09990, Bradi1g01570, Bradi4g28940, Bradi2g25807, Bradi4g28877, Bradi3g04480, Bradi4g41505, Bradi2g25180, Bradi1g59883, Bradi4g26655, Bradi1g66167, Bradi2g16110, Bradi2g19572, Bradi2g52850, Bradi3g07965, Bradi2g07765, Bradi3g20590, Bradi2g34102, Bradi1g69824, Bradi4g35740, Bradi3g59795, Bradi1g74180,
Bradi2g39641, Bradi3g12720, Bradi3g27912, Bradi2g24670, Bradi2g09340, Bradi4g42330, Bradi2g16140, Bradi3g48870, Bradi2g42210, Bradi4g39300, Bradi1g33210, Bradi1g76413, Bradi4g18325, Bradi1g77300, Bradi3g13810, Bradi2g55710, Bradi2g57952, Bradi3g33920, Bradi2g35110, Bradi1g63050, Bradi3g36228, Bradi3g43345, Bradi3g57990, Bradi2g42523, Bradi1g06235,
Bradi3g08770, Bradi1g55520, Bradi3g18320, Bradi2g04000, Bradi1g30370, Bradi1g48130, Bradi5g07740, Bradi4g29370, Bradi4g34637, Bradi1g66790, Bradi1g11525, Bradi2g61970, Bradi1g64127, Bradi1g21907, Bradi1g69435, Bradi2g06250, Bradi2g50973, Bradi5g20810, Bradi3g13585, Bradi1g58660, Bradi1g70780, Bradi3g03140, Bradi2g21317, Bradi3g02232, Bradi3g10960,
Bradi2g38481, Bradi3g28220, Bradi3g30010, Bradi2g04520, Bradi1g01600, Bradi3g14160, Bradi1g14200, Bradi4g28930, Bradi1g65930, Bradi2g43350, Bradi2g34750, Bradi2g03680, Bradi1g20540, Bradi2g15950, Bradi1g73748, Bradi4g02940, Bradi1g77435, Bradi1g77690, Bradi2g36760, Bradi2g43362, Bradi1g37623, Bradi2g43890, Bradi1g61380, Bradi1g61477, Bradi1g07230,
Bradi5g17680, Bradi1g09415, Bradi2g10420, Bradi4g35110, Bradi4g37580, Bradi4g06970, Bradi3g14000, Bradi1g01021, Bradi3g54490, Bradi1g37140, Bradi5g02340, Bradi2g17360, Bradi3g49500, Bradi1g54817, Bradi3g07270, Bradi3g33390, Bradi3g55080, Bradi1g37736, Bradi5g08850, Bradi1g32180, Bradi1g53620, Bradi2g47250, Bradi2g17350, Bradi4g33360, Bradi2g04460,
Bradi1g52230, Bradi4g37950, Bradi1g47945, Bradi3g39230, Bradi5g21080, Bradi1g27450, Bradi5g12865, Bradi4g13740, Bradi3g36520, Bradi3g03690, Bradi4g43980, Bradi2g43742, Bradi1g66896, Bradi1g27820, Bradi1g07035, Bradi1g58896, Bradi1g19950, Bradi4g36507, Bradi5g16530, Bradi1g47880, Bradi1g35340, Bradi5g12500, Bradi2g27954, Bradi2g10590, Bradi2g15890,
Bradi1g71090, Bradi4g07534, Bradi3g60640, Bradi1g23365, Bradi3g06680, Bradi4g13798, Bradi1g41930, Bradi1g09455, Bradi4g33500, Bradi1g09980, Bradi1g02740, Bradi4g28850, Bradi2g04292, Bradi5g09281, Bradi1g36052, Bradi2g57160, Bradi3g47510, Bradi2g61300, Bradi3g60710, Bradi5g13880, Bradi4g03820, Bradi1g19110, Bradi4g26770, Bradi3g01817, Bradi3g60720,
Bradi5g10170, Bradi3g14340, Bradi1g38000, Bradi1g37360, Bradi2g09145, Bradi3g30265, Bradi3g41834, Bradi2g09060, Bradi2g33630, Bradi3g14165, Bradi4g02660, Bradi3g53650, Bradi4g41597, Bradi4g37930, Bradi1g49670, Bradi2g03800, Bradi1g12370, Bradi4g00510, Bradi4g44832, Bradi2g11490, Bradi2g08663, Bradi4g08400, Bradi3g00640, Bradi2g19065, Bradi1g18440,
Bradi2g60800, Bradi2g14260, Bradi2g52011, Bradi1g00563, Bradi1g46931, Bradi4g23040, Bradi1g69725, Bradi5g12055, Bradi1g57520, Bradi3g00840, Bradi1g01520, Bradi1g04140, Bradi1g55420, Bradi2g46880, Bradi4g35990, Bradi4g24630, Bradi1g34398, Bradi2g50610, Bradi1g71206, Bradi2g11160, Bradi2g20510, Bradi1g69400, Bradi2g01270, Bradi2g04622, Bradi3g59790,
Bradi1g48020, Bradi2g05280, Bradi1g01860, Bradi3g60590, Bradi1g19860, Bradi3g38430, Bradi2g50967, Bradi1g18310, Bradi2g49777, Bradi2g52920, Bradi2g08823, Bradi5g25070, Bradi3g20610, Bradi1g25420, Bradi2g25050, Bradi3g37900, Bradi2g59750, Bradi2g16666, Bradi1g18250, Bradi3g32441, Bradi1g17762, Bradi5g20900, Bradi4g28905, Bradi3g54700, Bradi3g55160,
Bradi1g19370, Bradi2g38737, Bradi1g49890, Bradi1g34867, Bradi2g49520, Bradi3g27370, Bradi1g23257, Bradi1g33506, Bradi1g73810, Bradi4g29920, Bradi4g37960, Bradi3g13580, Bradi1g61740, Bradi1g22260, Bradi1g15780, Bradi3g14412, Bradi2g58480, Bradi1g49130, Bradi4g11470, Bradi2g38040, Bradi4g03114, Bradi1g16590, Bradi4g41527, Bradi2g57580, Bradi1g60531,
Bradi5g03086, Bradi3g29181, Bradi3g53450, Bradi2g23207, Bradi3g00407, Bradi4g03867, Bradi1g48275, Bradi4g38646, Bradi3g14270, Bradi2g60810, Bradi4g05690, Bradi2g48090, Bradi5g23330, Bradi2g44900, Bradi2g48670, Bradi5g09430, Bradi3g37635, Bradi2g12140, Bradi2g13380, Bradi3g57260, Bradi1g13340, Bradi2g49361, Bradi2g22535, Bradi5g09230, Bradi4g19110,
Bradi2g07100, Bradi4g03107, Bradi5g13870, Bradi5g20210, Bradi1g63805, Bradi3g28890, Bradi3g13090, Bradi2g43210, Bradi4g38591, Bradi2g14270, Bradi3g56975, Bradi5g13910, Bradi2g05850, Bradi3g07510, Bradi2g53297, Bradi1g78440, Bradi1g19850, Bradi2g48355, Bradi4g39381, Bradi3g19060, Bradi3g37060, Bradi3g13615, Bradi1g48311, Bradi4g16230, Bradi1g42516,
Bradi2g01511, Bradi1g10605, Bradi2g12100, Bradi3g45450, Bradi5g08970, Bradi1g24450, Bradi4g08070, Bradi5g15167, Bradi4g02240, Bradi3g00387, Bradi5g03244, Bradi2g26024, Bradi3g52670, Bradi1g77179, Bradi1g62360, Bradi2g19207, Bradi1g36270, Bradi2g16442, Bradi1g24796, Bradi3g03886, Bradi2g19560, Bradi3g59160, Bradi2g06200, Bradi3g60628, Bradi2g00290,
Bradi4g03097, Bradi2g24360, Bradi2g14330, Bradi2g56990, Bradi1g56520, Bradi2g40046, Bradi2g18860, Bradi3g27420, Bradi3g55330, Bradi2g06830, Bradi3g19861, Bradi2g21770, Bradi2g42280, Bradi3g24960, Bradi3g24667, Bradi1g59170, Bradi1g34200, Bradi2g38357, Bradi1g34557, Bradi2g18290, Bradi1g18470, Bradi4g10280, Bradi3g44120, Bradi2g34156, Bradi2g54030,
Bradi1g60620, Bradi2g01102, Bradi3g05920, Bradi1g49997, Bradi1g19702, Bradi3g45970, Bradi3g21640, Bradi2g21050, Bradi1g26740, Bradi4g44770, Bradi2g10270, Bradi1g24051, Bradi3g44130, Bradi1g78690, Bradi2g19620, Bradi1g53567, Bradi1g69780, Bradi1g57635, Bradi2g08980, Bradi3g30165, Bradi4g07997, Bradi2g20893, Bradi3g29060, Bradi3g15905, Bradi1g44495,
Bradi2g37810, Bradi4g10101, Bradi4g05469, Bradi2g07293, Bradi2g13523, Bradi4g01620, Bradi2g07290, Bradi2g61387, Bradi5g11810, Bradi4g23540, Bradi4g25990, Bradi2g18717, Bradi3g51650, Bradi1g69800, Bradi2g62760, Bradi3g06860, Bradi3g02240, Bradi2g20773, Bradi2g36120, Bradi2g50136, Bradi1g65725, Bradi1g65000, Bradi1g09970, Bradi2g50670, Bradi2g61065,
Bradi2g38220, Bradi2g38590, Bradi2g21780, Bradi3g15490, Bradi4g29075, Bradi1g56651, Bradi3g29890, Bradi3g55805, Bradi2g61631, Bradi1g24030, Bradi1g73890, Bradi1g66040, Bradi4g37500, Bradi1g09140, Bradi1g23395, Bradi5g27053, Bradi3g41840, Bradi4g38580, Bradi1g08587, Bradi1g53920, Bradi1g51650, Bradi1g43840, Bradi2g17591, Bradi3g51095, Bradi1g48278,
Bradi1g68502, Bradi1g63220, Bradi4g04650, Bradi5g10390, Bradi2g55807, Bradi3g58107, Bradi1g31430, Bradi2g39890, Bradi2g36460, Bradi2g18330, Bradi1g22060, Bradi1g42030, Bradi4g35690, Bradi1g45361, Bradi4g04113, Bradi2g10400, Bradi2g02930, Bradi3g42390, Bradi2g14120, Bradi1g05655, Bradi4g04315, Bradi1g17920, Bradi1g18607, Bradi3g03680, Bradi1g17460,
Bradi3g55520, Bradi5g17540, Bradi1g54663, Bradi1g17755, Bradi1g18730, Bradi3g07170, Bradi2g36840, Bradi3g57425, Bradi2g07823, Bradi3g17960, Bradi5g24420, Bradi5g19840, Bradi4g28425, Bradi3g44260, Bradi2g57630, Bradi1g49750, Bradi1g75620, Bradi3g08715, Bradi2g35401, Bradi3g48960, Bradi1g72330, Bradi1g75200, Bradi1g19870, Bradi4g39987, Bradi3g41230,
Bradi4g37590, Bradi2g58390, Bradi2g53289, Bradi5g13029, Bradi4g02430, Bradi4g20547, Bradi2g41294, Bradi4g23696, Bradi3g08380, Bradi5g02300, Bradi4g13750, Bradi3g02487, Bradi4g08395, Bradi2g35020, Bradi3g52862, Bradi3g43475, Bradi1g47696, Bradi3g53130, Bradi2g17790, Bradi2g03051, Bradi3g29540, Bradi2g55770, Bradi1g58370, Bradi1g54200, Bradi1g31987,
Bradi2g07840, Bradi2g46890, Bradi4g32010, Bradi4g06017, Bradi2g41495, Bradi1g21630, Bradi1g19710, Bradi4g06960, Bradi4g33878, Bradi1g07210, Bradi2g48590, Bradi4g44325, Bradi2g45100, Bradi2g57470, Bradi1g01580, Bradi1g14690, Bradi1g76510, Bradi3g29070, Bradi4g40990, Bradi1g77182, Bradi2g08322, Bradi1g73960, Bradi3g58140, Bradi1g77470, Bradi1g09431,
Bradi1g49657, Bradi2g50680, Bradi1g63510, Bradi3g33470, Bradi4g07538, Bradi2g10458, Bradi4g42210, Bradi3g14781, Bradi3g09330, Bradi1g52420, Bradi2g41150, Bradi2g25374, Bradi2g41600, Bradi2g57837, Bradi4g34755, Bradi3g50680, Bradi1g57190, Bradi1g73700, Bradi5g15427, Bradi1g13520, Bradi2g61965, Bradi4g00497, Bradi4g32751, Bradi2g35680, Bradi1g04450,
Bradi1g07540, Bradi4g03121, Bradi1g24940, Bradi3g46470, Bradi3g50497, Bradi1g00750, Bradi4g32870, Bradi2g16320, Bradi2g14780, Bradi4g25717, Bradi3g19070, Bradi2g54400, Bradi1g75990, Bradi1g78480, Bradi2g37930, Bradi2g53050, Bradi1g19510, Bradi2g44260, Bradi4g04290, Bradi2g52930, Bradi1g18720, Bradi1g78014, Bradi2g53377, Bradi2g07170, Bradi3g12950,
Bradi3g42080, Bradi2g28390, Bradi2g15960, Bradi1g65400, Bradi3g01667, Bradi2g16920, Bradi2g05420, Bradi3g60220, Bradi1g18710, Bradi2g36584, Bradi1g18305, Bradi3g59800, Bradi5g20425, Bradi2g56240, Bradi2g03497, Bradi4g35920, Bradi5g18520, Bradi2g58277, Bradi1g46410, Bradi2g16780, Bradi2g42227, Bradi1g11180, Bradi3g51437, Bradi1g62290, Bradi4g13836,
Bradi3g08710, Bradi1g58680, Bradi3g42730, Bradi1g13020, Bradi3g20520, Bradi1g53660, Bradi2g36672, Bradi2g36680, Bradi1g15820, Bradi5g07300, Bradi1g31411, Bradi1g17590, Bradi2g09810, Bradi1g00341, Bradi3g06280, Bradi1g35350, Bradi1g23340, Bradi3g19520, Bradi1g77940, Bradi4g40040, Bradi4g26776, Bradi4g28874, Bradi1g42580, Bradi3g51577, Bradi2g46720,
Bradi1g32410, Bradi1g30891, Bradi1g24406, Bradi4g29506, Bradi2g21060, Bradi1g64030, Bradi5g23210, Bradi1g49740, Bradi2g36526, Bradi4g36796, Bradi4g02700, Bradi2g59335, Bradi1g60540, Bradi1g56160, Bradi2g45437, Bradi3g41850, Bradi1g66172, Bradi4g20520, Bradi5g13435, Bradi1g72449, Bradi4g02690, Bradi1g21555, Bradi4g11864, Bradi1g19940, Bradi2g04117,
Bradi4g04120, Bradi2g40677, Bradi1g04550, Bradi3g19077, Bradi4g36400, Bradi3g53885, Bradi3g33377, Bradi1g59046, Bradi2g48500, Bradi2g49840, Bradi5g12820, Bradi1g17970, Bradi5g23815, Bradi5g24415, Bradi1g53347, Bradi2g52026, Bradi2g54910, Bradi4g06850, Bradi2g61810, Bradi2g02870, Bradi2g61330, Bradi3g34375, Bradi3g45900, Bradi5g21850, Bradi1g01890,
Bradi1g51130, Bradi2g01550
